Nutrient uptake > phosphorus assimilation
Durio zibethinus, MapMan bin assignment (PLAZA 5.0)

Identifier: 25.3
Parent bin: Nutrient uptake
Child terms with annotated genes: Nutrient uptake > phosphorus assimilation > phosphate signalling (19); Nutrient uptake > phosphorus assimilation > phosphate uptake (23); Nutrient uptake > phosphorus assimilation > phosphate homeostasis (8)

Nutrient uptake > phosphorus assimilation > phosphate signalling (19):
- Duzib150G0554
- Duzib187G1738
- Duzib138G0637
- Duzib128G1220
- Duzib151G0674
- Duzib192G0119
- Duzib138G1184
- Duzib268G0945
- Duzib168G1328
- Duzib187G1181
- Duzib264G0100
- Duzib150G0074
- Duzib133G0839
- Duzib160G0841
- Duzib168G0667
- Duzib177G0124
- Duzib211G0258
- Duzib212G0863
- Duzib268G0666

Nutrient uptake > phosphorus assimilation > phosphate uptake (23):
- Duzib052G0215
- Duzib052G0956
- Duzib068G0028
- Duzib091G0001
- Duzib114G0155
- Duzib116G0643
- Duzib128G0113
- Duzib133G1479
- Duzib138G1507
- Duzib147G1151
- Duzib151G0463
- Duzib151G0503
- Duzib151G0946
- Duzib174G0004
- Duzib205G0498
- Duzib212G0241
- Duzib212G0247
- Duzib212G0776
- Duzib248G0434
- Duzib248G0828
- Duzib251G0220
- Duzib251G0374
- Duzib268G1007

Nutrient uptake > phosphorus assimilation > phosphate homeostasis (8):
- Duzib106G0687
- Duzib128G1106
- Duzib132G0800
- Duzib133G0198
- Duzib138G0204
- Duzib192G0710
- Duzib235G1457
- Duzib248G1313
